# Teichoic acid biosynthesis - Candidatus Desulfovibrio trichonymphae
KEGG pathway dtr00552
Organism: Candidatus Desulfovibrio trichonymphae (Prokaryotes > Bacteria > Thermodesulfobacteriota > Desulfovibrio)
The steps and any description are KEGG's general ones. This genome's genes are matched to them by orthology.
Class: Metabolism > Glycan biosynthesis and metabolism

Reactions
di-trans,poly-cis-Undecaprenyl diphosphate => di-trans,poly-cis-Undecaprenyl phosphate. di-trans,poly-cis-Undecaprenyl diphosphate + H2O <=> di-trans,poly-cis-Undecaprenyl phosphate + Orthophosphate (R05627, EC 3.6.1.27). Catalysed by undecaprenyl-diphosphatase: uppP (RSDT_0493).
